Mismatch repair - Chitinibacter fontanus
KEGG pathway cfon03430
Organism: Chitinibacter fontanus (Prokaryotes > Bacteria > Betaproteobacteria > Chitinibacter)
Projected from a reference pathway through KEGG orthologs, so not all of it need apply to this organism.
Only part of this genome's gene assignments is listed here.
Class: Genetic Information Processing > Replication and repair

[Genes]
  sbcB (HZU75_05030): exodeoxyribonuclease I [K01141; EC 3.1.11.1]
  ligA (HZU75_14990): DNA ligase (NAD+) [K01972; EC 6.5.1.2]
  dnaE (HZU75_00050): DNA polymerase III subunit alpha [K02337; EC 2.7.7.7]
  holB (HZU75_15645): DNA polymerase III subunit delta' [K02341; EC 2.7.7.7]
  dnaX (HZU75_14290): DNA polymerase III subunit gamma/tau [K02343; EC 2.7.7.7]
  ssb (HZU75_04015): single-strand DNA-binding protein [K03111]
  mutS (HZU75_02060): DNA mismatch repair protein MutS [K03555]
  mutL (HZU75_12415): DNA mismatch repair protein MutL [K03572]
  recJ (HZU75_16990): single-stranded-DNA-specific exonuclease [K07462; EC 3.1.-.-]
